(R)-mevalonate biosynthesis in Rhipidura dahli

Class: Metabolic intermediate biosynthesis. Proteins placed by automatic annotation (unreviewed entries).

Sub-pathway: (R)-mevalonate from acetyl-CoA
Step 2 of 3: hydroxymethylglutaryl-CoA synthase (EC 2.3.3.10). Genes: Hmgcs2 (RHIDAH_R13546, A0A7K9VY05), Hmgcs1 (RHIDAH_R08339, A0A7K9WS80)
  acetoacetyl-CoA + acetyl-CoA + H2O = (3S)-3-hydroxy-3-methylglutaryl-CoA + CoA + H(+) [RHEA:10188]
Step 3 of 3: hydroxymethylglutaryl-CoA reductase (NADPH) (EC 1.1.1.34). Genes: Hmgcr (RHIDAH_R04062, A0A7K9WS33)
  (R)-mevalonate + 2 NADP(+) + CoA = (3S)-3-hydroxy-3-methylglutaryl-CoA + 2 NADPH + 2 H(+) [RHEA:15989]
